Pyridoxal 5'-phosphate biosynthesis in Mycobacterium intermedium

Class: Cofactor biosynthesis. Proteins placed by automatic annotation (unreviewed entries).

Member: pyridoxal 5'-phosphate synthase (glutamine hydrolyzing) (EC 4.3.3.6). Genes: pdxS (BST27_29020, A0A1E3S3K9)
  aldehydo-D-ribose 5-phosphate + D-glyceraldehyde 3-phosphate + L-glutamine = pyridoxal 5'-phosphate + L-glutamate + phosphate + 3 H2O + H(+) [RHEA:31507]
Member: pyridoxal 5'-phosphate synthase (glutamine hydrolyzing) (EC 4.3.3.6); glutaminase (EC 3.5.1.2). Genes: pdxT (BST27_29010, A0A1E3S3L3)
  aldehydo-D-ribose 5-phosphate + D-glyceraldehyde 3-phosphate + L-glutamine = pyridoxal 5'-phosphate + L-glutamate + phosphate + 3 H2O + H(+) [RHEA:31507]
  L-glutamine + H2O = L-glutamate + NH4(+) [RHEA:15889]
